Pathway: Monobactam biosynthesis - Hydrogenibacillus sp. N12
KEGG pathway hyi00261
Organism: Hydrogenibacillus sp. N12 (Prokaryotes > Bacteria > Bacilli > Hydrogenibacillus)
Projected from a reference pathway through KEGG orthologs, so not all of it need apply to this organism.
Class: Metabolism > Biosynthesis of other secondary metabolites

[Reactions]
L-Aspartate => 4-Phospho-L-aspartate. ATP + L-Aspartate <=> ADP + 4-Phospho-L-aspartate (R00480, EC 2.7.2.4). Catalysed by aspartate kinase: dapG (K2M58_04140), K2M58_06435, K2M58_08690.
Sulfate => Adenylyl sulfate. ATP + Sulfate <=> Diphosphate + Adenylyl sulfate (R00529, EC 2.7.7.4). Catalysed by sulfate adenylyltransferase: sat (K2M58_09065).
Pyruvate + L-Aspartate 4-semialdehyde => (2S,4S)-4-Hydroxy-2,3,4,5-tetrahydrodipicolinate. L-Aspartate 4-semialdehyde + Pyruvate <=> (2S,4S)-4-Hydroxy-2,3,4,5-tetrahydrodipicolinate + H2O (R10147, EC 4.3.3.7). Catalysed by 4-hydroxy-tetrahydrodipicolinate synthase: dapA (K2M58_04145), K2M58_04740, hpaI (K2M58_06400).
(2S,4S)-4-Hydroxy-2,3,4,5-tetrahydrodipicolinate => 2,3,4,5-Tetrahydrodipicolinate. 2,3,4,5-Tetrahydrodipicolinate + NAD+ + H2O <=> (2S,4S)-4-Hydroxy-2,3,4,5-tetrahydrodipicolinate + NADH + H+ (R04198, EC 1.17.1.8). Catalysed by 4-hydroxy-tetrahydrodipicolinate reductase: dapB (K2M58_04595).
(2S,4S)-4-Hydroxy-2,3,4,5-tetrahydrodipicolinate => 2,3,4,5-Tetrahydrodipicolinate. 2,3,4,5-Tetrahydrodipicolinate + NADP+ + H2O <=> (2S,4S)-4-Hydroxy-2,3,4,5-tetrahydrodipicolinate + NADPH + H+ (R04199, EC 1.17.1.8). Catalysed by 4-hydroxy-tetrahydrodipicolinate reductase: dapB.

[Other genes on the map]
K2M58_04135: aspartate-semialdehyde dehydrogenase [K00133; EC 1.2.1.11]
